EMBL GEMs Leptospira wolbachii serovar Codice str CDC: Oxidative Phosphorylation
Organism: Leptospira wolbachii serovar Codice str CDC
15 reactions and 14 genes.
The model file names no subsystems; reactions are grouped by the subsystem or pathway that their identifiers have in BiGG, VMH, KEGG or MetaCyc, so a group may be only a fragment of its pathway.

1. Glycerol-3-phosphate dehydrogenase (ubiquinone-8) (G3PD5)
   Glycerol 3-phosphate + Ubiquinone-8 => Dihydroxyacetone phosphate + Ubiquinol-8  (cytosol)
   Genes: WP_040507226.1

2. Glycerol-3-phosphate dehydrogenase (menaquinone-8) (G3PD6)
   Glycerol 3-phosphate + Menaquinone 8 => Dihydroxyacetone phosphate + Menaquinol 8  (cytosol)
   Genes: WP_040507226.1

3. Glucose dehydrogenase (ubiquinone-8 as acceptor) (periplasm) (GLCDpp)
   Ubiquinone-8 [cytosol] + D-Glucose [periplasm] + H2O [periplasm] => Ubiquinol-8 [cytosol] + D-Gluconate [periplasm] + H+ [periplasm]
   Genes: WP_015682235.1

4. L-Lactate dehydrogenase (ubiquinone) (L_LACD2), EC 1.1.2.3
   L-Lactate + Ubiquinone-8 => Pyruvate + Ubiquinol-8  (cytosol)
   Genes: WP_015680943.1

5. L-Lactate dehydrogenase (menaquinone) (L_LACD3), EC 1.1.2.3
   L-Lactate + Menaquinone 8 => Menaquinol 8 + Pyruvate  (cytosol)
   Genes: WP_015680943.1

6. NADH dehydrogenase (ubiquinone-8 ) (NADH5)
   H+ + NADH + Ubiquinone-8 => NAD+ + Ubiquinol-8  (cytosol)
   Genes: WP_015683016.1

7. NADPH Quinone Reductase (Ubiquinone-8) (NADPHQR2)
   H+ + NADPH + Ubiquinone-8 => NADP+ + Ubiquinol-8  (cytosol)
   Genes: WP_015680350.1

8. NAD transhydrogenase (NADTRHD), EC 1.6.1.3
   NAD+ + NADPH => NADH + NADP+  (cytosol)
   Genes: WP_015683044.1 or (WP_015681385.1 and WP_015681849.1) or (WP_015681385.1 and WP_015681849.1 and WP_039925846.1)

9. Nitrite Reductase (NADH) (NTRIR2x), EC 1.7.1.4
   5 H+ + 3 NADH + Nitrite => 2 H2O + 3 NAD+ + Ammonium  (cytosol)
   Genes: WP_015679633.1 and WP_040506165.1

10. QRr
   H+ + NADPH + Ubiquinone => NADP+ + Ubiquinol  (cytosol)
   Genes: WP_015682669.1

11. NAD(P) transhydrogenase (THD2), EC 1.6.1.1
   NADH [cytosol] + NADP+ [cytosol] + 2 H+ [extracellular space] => 2 H+ [cytosol] + NAD+ [cytosol] + NADPH [cytosol]
   Genes: WP_015681385.1 and WP_015681849.1

12. NAD(P) transhydrogenase (periplasm) (THD2pp), EC 1.6.1.1
   NADH [cytosol] + NADP+ [cytosol] + 2 H+ [periplasm] => 2 H+ [cytosol] + NAD+ [cytosol] + NADPH [cytosol]
   Genes: WP_015681385.1 and WP_015681849.1

13. Thioredoxin reductase (NADPH) (TRDR), EC 1.8.1.9
   H+ + NADPH + Oxidized thioredoxin => NADP+ + Reduced thioredoxin  (cytosol)
   Genes: WP_015680258.1 or WP_015681409.1

14. Glycerol-3-phosphate dehydrogenase (demethylmenaquinone-8) (G3PD7), EC 1.1.99.5
   2-Demethylmenaquinone 8 + Glycerol 3-phosphate => 2-Demethylmenaquinol 8 + Dihydroxyacetone phosphate  (cytosol)
   Genes: WP_040507226.1

15. Trimethylamine N-oxide reductase (demethylmenaquinol 8) (TMAOR2e)
   2-Demethylmenaquinol 8 [cytosol] + H+ [extracellular space] + Trimethylamine N-oxide [extracellular space] => 2-Demethylmenaquinone 8 [cytosol] + H2O [extracellular space] + Trimethylamine [extracellular space]